A KEGG organism pathway
Organism: Streptomyces auratus (Prokaryotes > Bacteria > Actinomycetota > Streptomyces)
Genes are placed on KEGG's reference pathway by orthology. The organism may not use every step.

## Reactions
Malonyl-CoA => 3,5,7,9,11,13,15-Heptaoxo-hexadecanoyl-[acp]. 8 Malonyl-CoA + Acyl-carrier protein <=> 3,5,7,9,11,13,15-Heptaoxo-hexadecanoyl-[acp] + 8 CO2 + 8 CoA (R09258, EC 2.3.1.-). Catalysed by minimal PKS ketosynthase (KS/KS alpha): SU9_027635; minimal PKS chain-length factor (CLF/KS beta): SU9_027640; minimal PKS acyl carrier protein: SU9_027645.
3,5,7,9,11,13,15-Heptaoxo-hexadecanoyl-[acp] <=> 7,9,12-Octaketide intermediate 1 (R09259). Catalysed by minimal PKS ketosynthase (KS/KS alpha): SU9_027635; minimal PKS chain-length factor (CLF/KS beta): SU9_027640; minimal PKS acyl carrier protein: SU9_027645.
Malonamoyl-[acyl-carrier protein] + Malonyl-CoA => 18-Carbamoyl-3,5,7,9,11,13,15,17-octaoxooctadecanoyl-[acp]. Malonamoyl-[acyl-carrier protein] + 8 Malonyl-CoA <=> 18-Carbamoyl-3,5,7,9,11,13,15,17-octaoxooctadecanoyl-[acp] + 8 CO2 + 8 CoA (R11516, EC 2.3.1.260). Catalysed by minimal PKS ketosynthase (KS/KS alpha): SU9_027635; minimal PKS chain-length factor (CLF/KS beta): SU9_027640; minimal PKS acyl carrier protein: SU9_027645.
Malonyl-CoA => 3,5,7,9,11,13,15,17,19-Nonaoxo-eicosanoyl-[acp]. 10 Malonyl-CoA + Acyl-carrier protein <=> 3,5,7,9,11,13,15,17,19-Nonaoxo-eicosanoyl-[acp] + 10 CO2 + 10 CoA (R06643, EC 2.3.1.235, 2.3.1.-). Catalysed by minimal PKS ketosynthase (KS/KS alpha): SU9_027635; minimal PKS chain-length factor (CLF/KS beta): SU9_027640; minimal PKS acyl carrier protein: SU9_027645.
Acetyl-CoA + Malonyl-CoA => 3,5,7,9,11,13,15-Heptaoxo-hexadecanoyl-[acp]. Acetyl-CoA + 7 Malonyl-CoA + Acyl-carrier protein <=> 3,5,7,9,11,13,15-Heptaoxo-hexadecanoyl-[acp] + 7 CO2 + 7 CoA (R06635, EC 2.3.1.-). Catalysed by minimal PKS ketosynthase (KS/KS alpha): SU9_027635; minimal PKS chain-length factor (CLF/KS beta): SU9_027640; minimal PKS acyl carrier protein: SU9_027645.
Butanoyl-CoA + Malonyl-CoA => 3,5,7,9,11,13,15-Heptaoxo-octadecanoyl-[acp]. Butanoyl-CoA + 7 Malonyl-CoA + Acyl-carrier protein <=> 3,5,7,9,11,13,15-Heptaoxo-octadecanoyl-[acp] + 7 CO2 + 7 CoA (R06637, EC 2.3.1.-). Catalysed by minimal PKS ketosynthase (KS/KS alpha): SU9_027635; minimal PKS chain-length factor (CLF/KS beta): SU9_027640; minimal PKS acyl carrier protein: SU9_027645.
Malonyl-CoA + Propanoyl-CoA => 3,5,7,9,11,13,15,17,19-Nonaoxo-henicosanoyl-[acp]. Propanoyl-CoA + 9 Malonyl-CoA + Acyl-carrier protein <=> 3,5,7,9,11,13,15,17,19-Nonaoxo-henicosanoyl-[acp] + 9 CO2 + 9 CoA (R06644, EC 2.3.1.-). Catalysed by minimal PKS ketosynthase (KS/KS alpha): SU9_027635; minimal PKS chain-length factor (CLF/KS beta): SU9_027640; minimal PKS acyl carrier protein: SU9_027645.
Butanoyl-CoA + Malonyl-CoA => 3,5,7,9,11,13,15,17,19-Nonaoxo-docosanoyl-[acp]. Butanoyl-CoA + 9 Malonyl-CoA + Acyl-carrier protein <=> 3,5,7,9,11,13,15,17,19-Nonaoxo-docosanoyl-[acp] + 9 CO2 + 9 CoA (R06645, EC 2.3.1.-). Catalysed by minimal PKS ketosynthase (KS/KS alpha): SU9_027635; minimal PKS chain-length factor (CLF/KS beta): SU9_027640; minimal PKS acyl carrier protein: SU9_027645.

This pathway is Biosynthesis of type II polyketide backbone - Streptomyces auratus.
KEGG pathway sauh01056
Class: Metabolism > Metabolism of terpenoids and polyketides
